Clusters of the STRING functional association network
Organism: Oryza meridionalis

Galactosyltransferase, and GT29-like superfamiliy: A0A0E0BYQ7, A0A0E0C168, A0A0E0CAK2, A0A0E0CB15, A0A0E0CDY5, A0A0E0CL46, A0A0E0CME4, A0A0E0CSB9, A0A0E0CVD4, A0A0E0CYL3, A0A0E0CYR2, A0A0E0D0Z7, A0A0E0D4S7, A0A0E0D4T8, A0A0E0D5A8, A0A0E0D8G3, A0A0E0D8G5, A0A0E0DFW3, A0A0E0DKS0, A0A0E0DTU3, A0A0E0DXV1, A0A0E0DZE0, A0A0E0E3M2, A0A0E0E8E5, A0A0E0EH57, A0A0E0EHH6, A0A0E0EHR9, A0A0E0EL81, A0A0E0ESH8, A0A0E0EZW8, A0A0E0F6U3, A0A0E0F9Y2, A0A0E0FEE5
Galactosyltransferase, and GT29-like superfamiliy: A0A0E0C168, A0A0E0CAK2, A0A0E0CDY5, A0A0E0CL46, A0A0E0CME4, A0A0E0CYR2, A0A0E0D0Z7, A0A0E0D4S7, A0A0E0D5A8, A0A0E0D8G3, A0A0E0D8G5, A0A0E0DFW3, A0A0E0DKS0, A0A0E0DTU3, A0A0E0DXV1, A0A0E0DZE0, A0A0E0EH57, A0A0E0EHH6, A0A0E0EHR9, A0A0E0EL81, A0A0E0F6U3, A0A0E0F9Y2, A0A0E0FEE5
Mixed, incl. Galactoside-binding lectin, and Glycosyltransferase family 29 (sialyltransferase): A0A0E0C168, A0A0E0CAK2, A0A0E0CDY5, A0A0E0CL46, A0A0E0CME4, A0A0E0CYR2, A0A0E0D4S7, A0A0E0D5A8, A0A0E0D8G3, A0A0E0DFW3, A0A0E0DKS0, A0A0E0DTU3, A0A0E0DZE0, A0A0E0EH57, A0A0E0EHH6, A0A0E0F9Y2, A0A0E0FEE5
Mixed, incl. Galactoside-binding lectin, and Glycosyltransferase family 29 (sialyltransferase): A0A0E0C168, A0A0E0CAK2, A0A0E0CYR2, A0A0E0D4S7, A0A0E0D5A8, A0A0E0DKS0, A0A0E0DTU3, A0A0E0EH57, A0A0E0EHH6, A0A0E0FEE5
Galactoside-binding lectin, and Glycosyltransferase family 29 (sialyltransferase): A0A0E0C168, A0A0E0D4S7, A0A0E0D5A8, A0A0E0EH57, A0A0E0FEE5
Mixed, incl. beta-1,3-galactosyltransferase activity, and Glycosyltransferase family 29 (sialyltransferase): A0A0E0CAK2, A0A0E0CYR2, A0A0E0DKS0, A0A0E0DTU3, A0A0E0EHH6
Protein autoubiquitination, and ANK repeat: A0A0E0C7Q0, A0A0E0CYQ5, A0A0E0EFJ8, A0A0E0F0Z8, A0A0E0F5B8
Galactoside-binding lectin, and Fucosylation: A0A0E0CL46, A0A0E0CME4, A0A0E0D8G3, A0A0E0DZE0, A0A0E0F9Y2
Protein of unknown function DUF604, and Beta-glucuronosyltransferase GlcAT14A/B/C: A0A0E0CSB9, A0A0E0CVD4, A0A0E0CYL3, A0A0E0E3M2, A0A0E0E8E5, A0A0E0EZW8
Protein of unknown function DUF604, and Copine, C-terminal: A0A0E0C6W4, A0A0E0CD32, A0A0E0CPT9, A0A0E0CYL0, A0A0E0D7Q7, A0A0E0EHP0
Mannose metabolic process, and O-linked glycosylation: A0A0E0BWB0, A0A0E0BY84, A0A0E0CJZ1, A0A0E0CSL4, A0A0E0CTK9, A0A0E0CX05, A0A0E0CY00, A0A0E0DZT1, A0A0E0EN56, A0A0E0EVQ6, A0A0E0F687
Mannose metabolic process, and Catalytic activity, acting on a glycoprotein: A0A0E0CSL4, A0A0E0CTK9, A0A0E0DZT1, A0A0E0EN56, A0A0E0EVQ6, A0A0E0F687
Zinc finger, SIAH-type, and Chondroitin sulfate/dermatan sulfate metabolism: A0A0E0BW98, A0A0E0BWA1, A0A0E0BWA4, A0A0E0BWA5, A0A0E0BWA7, A0A0E0BWB2, A0A0E0BWB5, A0A0E0BWC4, A0A0E0BWC5, A0A0E0BWC6, A0A0E0BXE2, A0A0E0C280, A0A0E0C5Z3, A0A0E0C7K7, A0A0E0C7X4, A0A0E0C819, A0A0E0C9T8, A0A0E0CA54, A0A0E0CTS5, A0A0E0CWH7, A0A0E0CZ40, A0A0E0D0N3, A0A0E0D111, A0A0E0D9W1, A0A0E0DCH7, A0A0E0DGS3, A0A0E0DJ81, A0A0E0DLC3, A0A0E0DM58, A0A0E0DM60, A0A0E0DNM5, A0A0E0DRP0, A0A0E0DUQ4, A0A0E0DX79, A0A0E0E1B4, A0A0E0E4L8, A0A0E0ECK1, A0A0E0EF27, A0A0E0EFK4, A0A0E0EGI6, A0A0E0EJA1, A0A0E0EJL8, A0A0E0ES58, A0A0E0EW03
Zinc finger, SIAH-type, and Heart development: A0A0E0BWA1, A0A0E0BWA4, A0A0E0BWA7, A0A0E0BWB2, A0A0E0BWB5, A0A0E0BWC4, A0A0E0BWC5, A0A0E0BWC6, A0A0E0C7X4, A0A0E0C819, A0A0E0DCH7, A0A0E0DLC3, A0A0E0DM58, A0A0E0DM60, A0A0E0DNM5, A0A0E0E1B4, A0A0E0ECK1, A0A0E0EFK4, A0A0E0EJA1
Zinc finger, SIAH-type: A0A0E0BWA1, A0A0E0BWA4, A0A0E0BWA7, A0A0E0BWB2, A0A0E0BWB5, A0A0E0BWC5, A0A0E0C7X4, A0A0E0DLC3, A0A0E0DM58, A0A0E0DNM5, A0A0E0E1B4, A0A0E0EFK4
Zinc finger, SIAH-type: A0A0E0BWA1, A0A0E0BWB2, A0A0E0BWC5, A0A0E0C7X4, A0A0E0DNM5
Mixed, incl. Galactosylgalactosylxylosylprotein 3-beta-glucuronosyltransferase activity, and Mucopolysaccharide metabolic process: A0A0E0BXE2, A0A0E0C280, A0A0E0C5Z3, A0A0E0C7K7, A0A0E0CTS5, A0A0E0CWH7, A0A0E0CZ40, A0A0E0D111, A0A0E0D9W1, A0A0E0DJ81, A0A0E0DRP0, A0A0E0DUQ4, A0A0E0DX79, A0A0E0E4L8, A0A0E0EF27, A0A0E0ES58, A0A0E0EW03
Galactosylgalactosylxylosylprotein 3-beta-glucuronosyltransferase activity, and Mucopolysaccharide metabolic process: A0A0E0BXE2, A0A0E0CTS5, A0A0E0CZ40, A0A0E0D111, A0A0E0D9W1, A0A0E0DRP0, A0A0E0DUQ4, A0A0E0DX79, A0A0E0EF27, A0A0E0ES58
Mucopolysaccharide metabolic process, and Galactosylgalactosylxylosylprotein 3-beta-glucuronosyltransferase activity: A0A0E0CZ40, A0A0E0D111, A0A0E0DUQ4, A0A0E0EF27, A0A0E0ES58
Mixed, incl. PIR2-like, helical domain, and Domain of unknown function DUF4094: A0A0E0C4Q2, A0A0E0CG14, A0A0E0CG28, A0A0E0CG31, A0A0E0EWT4, A0A0E0EWU6, A0A0E0EX14
Mixed, incl. Chitinase activity, and CS/DS degradation: A0A0E0C0Y8, A0A0E0C1I3, A0A0E0C1I8, A0A0E0C1I9, A0A0E0C1J2, A0A0E0C1K0, A0A0E0C2P8, A0A0E0C2Q0, A0A0E0C2Q2, A0A0E0C5K7, A0A0E0C6C2, A0A0E0C6C3, A0A0E0C8K6, A0A0E0C8K7, A0A0E0CAM0, A0A0E0CED9, A0A0E0CN28, A0A0E0CYJ1, A0A0E0D4A7, A0A0E0DD77, A0A0E0DFM6, A0A0E0DFM8, A0A0E0DFY1, A0A0E0DL53, A0A0E0DLP6, A0A0E0DNE9, A0A0E0DNU4, A0A0E0DR36, A0A0E0DRE9, A0A0E0DSU4, A0A0E0DV99, A0A0E0E1P3, A0A0E0E5K1, A0A0E0E6J8, A0A0E0E6J9, A0A0E0E8F4, A0A0E0EAG6, A0A0E0EBY5, A0A0E0EET8, A0A0E0EM10, A0A0E0ERR3, A0A0E0EU21, A0A0E0EXV7, A0A0E0EXW8, A0A0E0F5J6, A0A0E0F773, A0A0E0FAY7, A0A0E0FBQ7, A0A0E0FDT9, A0A0E0FES7
Chitinase activity, and CS/DS degradation: A0A0E0C0Y8, A0A0E0C1I3, A0A0E0C1I8, A0A0E0C1I9, A0A0E0C1J2, A0A0E0C1K0, A0A0E0C2P8, A0A0E0C2Q0, A0A0E0C2Q2, A0A0E0C5K7, A0A0E0C6C2, A0A0E0C6C3, A0A0E0C8K6, A0A0E0C8K7, A0A0E0CAM0, A0A0E0CED9, A0A0E0CN28, A0A0E0D4A7, A0A0E0DD77, A0A0E0DFM6, A0A0E0DFM8, A0A0E0DFY1, A0A0E0DL53, A0A0E0DLP6, A0A0E0DNE9, A0A0E0DNU4, A0A0E0DR36, A0A0E0DRE9, A0A0E0DSU4, A0A0E0DV99, A0A0E0E1P3, A0A0E0E6J8, A0A0E0E6J9, A0A0E0EAG6, A0A0E0EBY5, A0A0E0EET8, A0A0E0ERR3, A0A0E0EXV7, A0A0E0EXW8, A0A0E0F5J6, A0A0E0F773, A0A0E0FAY7, A0A0E0FES7
Chitinase activity, and CS/DS degradation: A0A0E0C0Y8, A0A0E0C1I3, A0A0E0C1I8, A0A0E0C1I9, A0A0E0C1J2, A0A0E0C1K0, A0A0E0C2P8, A0A0E0C2Q0, A0A0E0C5K7, A0A0E0C6C2, A0A0E0C6C3, A0A0E0C8K6, A0A0E0C8K7, A0A0E0CAM0, A0A0E0CED9, A0A0E0CN28, A0A0E0D4A7, A0A0E0DD77, A0A0E0DFM6, A0A0E0DFM8, A0A0E0DFY1, A0A0E0DL53, A0A0E0DLP6, A0A0E0DNE9, A0A0E0DNU4, A0A0E0DR36, A0A0E0DRE9, A0A0E0DV99, A0A0E0E1P3, A0A0E0E6J8, A0A0E0E6J9, A0A0E0EAG6, A0A0E0EXV7, A0A0E0EXW8, A0A0E0F5J6, A0A0E0F773, A0A0E0FAY7, A0A0E0FES7
Chitinase activity, and CS/DS degradation: A0A0E0C0Y8, A0A0E0C1I3, A0A0E0C1I8, A0A0E0C1I9, A0A0E0C1J2, A0A0E0C1K0, A0A0E0C2Q0, A0A0E0C5K7, A0A0E0C6C2, A0A0E0C6C3, A0A0E0C8K6, A0A0E0C8K7, A0A0E0CAM0, A0A0E0CED9, A0A0E0DFM8, A0A0E0DL53, A0A0E0DNE9, A0A0E0DNU4, A0A0E0DR36, A0A0E0DRE9, A0A0E0EAG6, A0A0E0EXV7, A0A0E0EXW8, A0A0E0F5J6, A0A0E0FAY7
Chitinase activity, and CS/DS degradation: A0A0E0C0Y8, A0A0E0C1I3, A0A0E0C1I8, A0A0E0C1J2, A0A0E0C1K0, A0A0E0C2Q0, A0A0E0C6C2, A0A0E0C6C3, A0A0E0C8K7, A0A0E0CAM0, A0A0E0CED9, A0A0E0DFM8, A0A0E0DL53, A0A0E0DNE9, A0A0E0DNU4, A0A0E0DR36, A0A0E0DRE9, A0A0E0EAG6, A0A0E0EXW8, A0A0E0F5J6
CS/DS degradation, and Chitinase activity: A0A0E0C0Y8, A0A0E0C1I3, A0A0E0C1I8, A0A0E0C1K0, A0A0E0C6C3, A0A0E0C8K7, A0A0E0CAM0, A0A0E0DFM8, A0A0E0DL53, A0A0E0DR36, A0A0E0DRE9, A0A0E0EAG6, A0A0E0F5J6
Mixed, incl. Glycosyl hydrolase family 20, catalytic domain, and Glyco_18: A0A0E0C0Y8, A0A0E0DFM8, A0A0E0DR36, A0A0E0DRE9, A0A0E0EAG6, A0A0E0F5J6
poly(A) binding, and Tropane, piperidine and pyridine alkaloid biosynthesis: A0A0E0D2K0, A0A0E0DEY3, A0A0E0E0N1, A0A0E0EFR6, A0A0E0ERX1
Chitin-binding, and Chitinase activity: A0A0E0C2P8, A0A0E0CN28, A0A0E0D4A7, A0A0E0DD77, A0A0E0DFM6, A0A0E0DLP6, A0A0E0DV99, A0A0E0E1P3, A0A0E0E6J8, A0A0E0E6J9, A0A0E0F773, A0A0E0FES7
Chitin-binding, and Glyco_18: A0A0E0CN28, A0A0E0DD77, A0A0E0E6J8, A0A0E0E6J9, A0A0E0F773, A0A0E0FES7
Cysteine-type deubiquitinase activity, and Slowmo/Ups family: A0A0E0C0E5, A0A0E0CAG1, A0A0E0CBN2, A0A0E0CE73, A0A0E0CE76, A0A0E0CE89, A0A0E0CEA1, A0A0E0CG91, A0A0E0CJM8, A0A0E0CQP0, A0A0E0CT65, A0A0E0CYG3, A0A0E0CYH4, A0A0E0CZD8, A0A0E0D0G6, A0A0E0DDX5, A0A0E0DIH7, A0A0E0DJ97, A0A0E0E0L8, A0A0E0E4K6, A0A0E0E566, A0A0E0E9W6, A0A0E0ERD6, A0A0E0ETF3, A0A0E0EV49, A0A0E0EZ50, A0A0E0EZ58, A0A0E0F7Q9
Mixed, incl. OTU domain, and Slowmo/Ups family: A0A0E0CAG1, A0A0E0CBN2, A0A0E0CG91, A0A0E0CQP0, A0A0E0CT65, A0A0E0CYG3, A0A0E0CYH4, A0A0E0D0G6, A0A0E0DDX5, A0A0E0DIH7, A0A0E0DJ97, A0A0E0E4K6, A0A0E0E566, A0A0E0E9W6, A0A0E0ERD6, A0A0E0ETF3
OTU domain, and Peptidase C65, otubain, subdomain 1: A0A0E0CBN2, A0A0E0CG91, A0A0E0CT65, A0A0E0CYH4, A0A0E0D0G6, A0A0E0DDX5, A0A0E0DIH7, A0A0E0DJ97, A0A0E0E566, A0A0E0E9W6
OTU-like cysteine protease, and Peptidase C65, otubain, subdomain 1: A0A0E0CG91, A0A0E0CYH4, A0A0E0DIH7, A0A0E0DJ97, A0A0E0E9W6
Mixed, incl. Ubiquitin carboxyl-terminal hydrolase, and Double-stranded RNA binding: A0A0E0C0E5, A0A0E0CE73, A0A0E0CE76, A0A0E0CE89, A0A0E0CEA1, A0A0E0CJM8, A0A0E0CZD8, A0A0E0E0L8, A0A0E0EV49, A0A0E0EZ50, A0A0E0EZ58, A0A0E0F7Q9
Mixed, incl. Double-stranded RNA binding, and Ubiquitin carboxyl-terminal hydrolase: A0A0E0C0E5, A0A0E0CE76, A0A0E0CJM8, A0A0E0EV49, A0A0E0EZ50, A0A0E0EZ58, A0A0E0F7Q9
Mixed, incl. Zn-finger in ubiquitin-hydrolases and other protein, and Peroxisomal biogenesis factor 11 (PEX11): A0A0E0CE73, A0A0E0CE89, A0A0E0CEA1, A0A0E0CZD8, A0A0E0E0L8
Mixed, incl. Coenzyme A transport, and Golgi transport complex: A0A0E0C3R6, A0A0E0C6F5, A0A0E0CGW5, A0A0E0CI36, A0A0E0CI86, A0A0E0CSP8, A0A0E0D5T7, A0A0E0D6T9, A0A0E0DHT1, A0A0E0DHY0, A0A0E0DNQ1, A0A0E0E1A1, A0A0E0EAH9, A0A0E0EFH1, A0A0E0EM95, A0A0E0EP23, A0A0E0ESS6, A0A0E0ESV3, A0A0E0EWE2, A0A0E0FAZ5, A0A0E0FBR7, A0A0E0FDA3, A0A0E0FEF8
Mixed, incl. Coenzyme A transport, and Choline transporter-like: A0A0E0C3R6, A0A0E0CI36, A0A0E0CI86, A0A0E0D5T7, A0A0E0D6T9, A0A0E0DHT1, A0A0E0DNQ1, A0A0E0EAH9, A0A0E0EFH1, A0A0E0EM95, A0A0E0ESS6, A0A0E0EWE2, A0A0E0FBR7
Mixed, incl. Coenzyme A transport, and Protein of unknown function (DUF674): A0A0E0C3R6, A0A0E0CI36, A0A0E0CI86, A0A0E0DHT1, A0A0E0EM95, A0A0E0EWE2
